Organism: Polynucleobacter antarcticus. Proteins placed by automatic annotation (unreviewed entries).

Sub-pathway: protein N(6)-(lipoyl)lysine from octanoyl-[acyl-carrier-protein]
Step 1 of 2: lipoyl(octanoyl) transferase (EC 2.3.1.181). Genes: lipB (DCO16_10540, A0A6M9PXG2)
  octanoyl-[ACP] + L-lysyl-[protein] = N(6)-octanoyl-L-lysyl-[protein] + holo-[ACP] + H(+) [RHEA:17665]
Step 2 of 2: lipoyl synthase (EC 2.8.1.8). Genes: lipA (DCO16_10535, A0A6M9PMG0)
  [[Fe-S] cluster scaffold protein carrying a second [4Fe-4S](2+) cluster] + N(6)-octanoyl-L-lysyl-[protein] + 2 oxidized [2Fe-2S]-[ferredoxin] + 2 S-adenosyl-L-methionine + 4 H(+) = [[Fe-S] cluster scaffold protein] + N(6)-[(R)-dihydrolipoyl]-L-lysyl-[protein] + 4 Fe(3+) + 2 hydrogen sulfide + 2 5'-deoxyadenosine + 2 L-methionine + 2 reduced [2Fe-2S]-[ferredoxin] [RHEA:16585]

Pathway: protein lipoylation via endogenous pathway (protein modification) in Polynucleobacter antarcticus.
